MapMan bin: RNA processing > pre-RNA splicing > U2-type-intron-specific major spliceosome > U1/U2/U4/U5-associated Sm accessory ribonucleoprotein complex
Species: Oryza sativa Japonica Group
Database: MapMan bin assignment (MapMan store resource 541)
Identifier: 16.1.1.6
Parent bin: RNA processing > pre-RNA splicing > U2-type-intron-specific major spliceosome
Child terms with annotated genes: RNA processing > pre-RNA splicing > U2-type-intron-specific major spliceosome > U1/U2/U4/U5-associated Sm accessory ribonucleoprotein complex > component Sm-B (1); RNA processing > pre-RNA splicing > U2-type-intron-specific major spliceosome > U1/U2/U4/U5-associated Sm accessory ribonucleoprotein complex > component Sm-D1 (2); RNA processing > pre-RNA splicing > U2-type-intron-specific major spliceosome > U1/U2/U4/U5-associated Sm accessory ribonucleoprotein complex > component Sm-D2 (2); RNA processing > pre-RNA splicing > U2-type-intron-specific major spliceosome > U1/U2/U4/U5-associated Sm accessory ribonucleoprotein complex > component Sm-D3 (2); RNA processing > pre-RNA splicing > U2-type-intron-specific major spliceosome > U1/U2/U4/U5-associated Sm accessory ribonucleoprotein complex > component Sm-E (2); RNA processing > pre-RNA splicing > U2-type-intron-specific major spliceosome > U1/U2/U4/U5-associated Sm accessory ribonucleoprotein complex > component Sm-F (2); RNA processing > pre-RNA splicing > U2-type-intron-specific major spliceosome > U1/U2/U4/U5-associated Sm accessory ribonucleoprotein complex > component Sm-G (2)

RNA processing > pre-RNA splicing > U2-type-intron-specific major spliceosome > U1/U2/U4/U5-associated Sm accessory ribonucleoprotein complex > component Sm-B (1):
- LOC9270807 (uncharacterized LOC9270807)

RNA processing > pre-RNA splicing > U2-type-intron-specific major spliceosome > U1/U2/U4/U5-associated Sm accessory ribonucleoprotein complex > component Sm-D1 (2):
LOC4329810, LOC_Os04g39444

RNA processing > pre-RNA splicing > U2-type-intron-specific major spliceosome > U1/U2/U4/U5-associated Sm accessory ribonucleoprotein complex > component Sm-D2 (2):
LOC4338385, LOC_Os01g73604

RNA processing > pre-RNA splicing > U2-type-intron-specific major spliceosome > U1/U2/U4/U5-associated Sm accessory ribonucleoprotein complex > component Sm-D3 (2):
- LOC4332206 (small nuclear ribonucleoprotein SmD3b)
- LOC4327991 (small nuclear ribonucleoprotein SmD3b)

RNA processing > pre-RNA splicing > U2-type-intron-specific major spliceosome > U1/U2/U4/U5-associated Sm accessory ribonucleoprotein complex > component Sm-E (2):
LOC4328158 LOC4344666

RNA processing > pre-RNA splicing > U2-type-intron-specific major spliceosome > U1/U2/U4/U5-associated Sm accessory ribonucleoprotein complex > component Sm-F (2):
- LOC4328484 (probable small nuclear ribonucleoprotein F)
- LOC4351052 (probable small nuclear ribonucleoprotein F)

RNA processing > pre-RNA splicing > U2-type-intron-specific major spliceosome > U1/U2/U4/U5-associated Sm accessory ribonucleoprotein complex > component Sm-G (2):
LOC4333092, LOC4343870
